Organism: Insolitispirillum peregrinum. Proteins placed by automatic annotation (unreviewed entries).

Member: apolipoprotein N-acyltransferase (EC 2.3.1.269). Genes: lnt (SAMN05421779_102396, A0A1N7JNH3)
  N-terminal S-1,2-diacyl-sn-glyceryl-L-cysteinyl-[lipoprotein] + a glycerophospholipid = N-acyl-S-1,2-diacyl-sn-glyceryl-L-cysteinyl-[lipoprotein] + a 2-acyl-sn-glycero-3-phospholipid + H(+) [RHEA:48228]

Pathway: lipoprotein biosynthesis (N-acyl transfer) (protein modification) in Insolitispirillum peregrinum.
